HL.SW.v1.0.G038666 targets
Humulus lupulus, PlantRegMap

Method: promoter scan with the factor's binding motif, no further support

Genes with the motif in their promoter (1561):
HL.SW.v1.0.G036759 HL.SW.v1.0.G000110 HL.SW.v1.0.G002809 HL.SW.v1.0.G019174 HL.SW.v1.0.G000253 HL.SW.v1.0.G026693 HL.SW.v1.0.G014936 HL.SW.v1.0.G028241 HL.SW.v1.0.G038137 HL.SW.v1.0.G013920 HL.SW.v1.0.G011629 HL.SW.v1.0.G013214 HL.SW.v1.0.G017994 HL.SW.v1.0.G027365 HL.SW.v1.0.G010058 HL.SW.v1.0.G023831 HL.SW.v1.0.G019678 HL.SW.v1.0.G038355 HL.SW.v1.0.G007998 HL.SW.v1.0.G021425 HL.SW.v1.0.G030605 HL.SW.v1.0.G029860 HL.SW.v1.0.G044957 HL.SW.v1.0.G034949 HL.SW.v1.0.G004029
HL.SW.v1.0.G046552 HL.SW.v1.0.G018047 HL.SW.v1.0.G036007 HL.SW.v1.0.G015581 HL.SW.v1.0.G000151 HL.SW.v1.0.G011279 HL.SW.v1.0.G034522 HL.SW.v1.0.G018297 HL.SW.v1.0.G035957 HL.SW.v1.0.G011231 HL.SW.v1.0.G018977 HL.SW.v1.0.G044382 HL.SW.v1.0.G031854 HL.SW.v1.0.G019593 HL.SW.v1.0.G041319 HL.SW.v1.0.G000561 HL.SW.v1.0.G044302 HL.SW.v1.0.G021411 HL.SW.v1.0.G038555 HL.SW.v1.0.G016353 HL.SW.v1.0.G031796 HL.SW.v1.0.G023035 HL.SW.v1.0.G039194 HL.SW.v1.0.G043822 HL.SW.v1.0.G042719
HL.SW.v1.0.G026691 HL.SW.v1.0.G009526 HL.SW.v1.0.G000376 HL.SW.v1.0.G022089 HL.SW.v1.0.G027270 HL.SW.v1.0.G019574 HL.SW.v1.0.G039648 HL.SW.v1.0.G023331 HL.SW.v1.0.G009438 HL.SW.v1.0.G042776 HL.SW.v1.0.G041713 HL.SW.v1.0.G022791 HL.SW.v1.0.G015773 HL.SW.v1.0.G019720 HL.SW.v1.0.G039932 HL.SW.v1.0.G042842 HL.SW.v1.0.G037930 HL.SW.v1.0.G020175 HL.SW.v1.0.G044426 HL.SW.v1.0.G026952 HL.SW.v1.0.G007585 HL.SW.v1.0.G038424 HL.SW.v1.0.G011436 HL.SW.v1.0.G009585 HL.SW.v1.0.G031408
HL.SW.v1.0.G028458 HL.SW.v1.0.G046132 HL.SW.v1.0.G006128 HL.SW.v1.0.G006169 HL.SW.v1.0.G005465 HL.SW.v1.0.G035582 HL.SW.v1.0.G009544 HL.SW.v1.0.G012393 HL.SW.v1.0.G013139 HL.SW.v1.0.G011805 HL.SW.v1.0.G035716 HL.SW.v1.0.G040464 HL.SW.v1.0.G022734 HL.SW.v1.0.G037242 HL.SW.v1.0.G020911 HL.SW.v1.0.G026183 HL.SW.v1.0.G009026 HL.SW.v1.0.G044918 HL.SW.v1.0.G007737 HL.SW.v1.0.G015225 HL.SW.v1.0.G024764 HL.SW.v1.0.G029315 HL.SW.v1.0.G028105 HL.SW.v1.0.G022657 HL.SW.v1.0.G001758
HL.SW.v1.0.G007473 HL.SW.v1.0.G040594 HL.SW.v1.0.G010311 HL.SW.v1.0.G024654 HL.SW.v1.0.G030805 HL.SW.v1.0.G019755 HL.SW.v1.0.G041628 HL.SW.v1.0.G037107 HL.SW.v1.0.G045241 HL.SW.v1.0.G015926 HL.SW.v1.0.G015270 HL.SW.v1.0.G032475 HL.SW.v1.0.G009224 HL.SW.v1.0.G046576 HL.SW.v1.0.G031933 HL.SW.v1.0.G045549 HL.SW.v1.0.G027524 HL.SW.v1.0.G028867 HL.SW.v1.0.G003121 HL.SW.v1.0.G044882 HL.SW.v1.0.G015220 HL.SW.v1.0.G032764 HL.SW.v1.0.G044793 HL.SW.v1.0.G024063 HL.SW.v1.0.G004879
HL.SW.v1.0.G013486 HL.SW.v1.0.G001519 HL.SW.v1.0.G030107 HL.SW.v1.0.G004809 HL.SW.v1.0.G008235 HL.SW.v1.0.G040521 HL.SW.v1.0.G014027 HL.SW.v1.0.G004352 HL.SW.v1.0.G029635 HL.SW.v1.0.G025942 HL.SW.v1.0.G032428 HL.SW.v1.0.G032381 HL.SW.v1.0.G004689 HL.SW.v1.0.G000368 HL.SW.v1.0.G045701 HL.SW.v1.0.G025735 HL.SW.v1.0.G007006 HL.SW.v1.0.G004145 HL.SW.v1.0.G032050 HL.SW.v1.0.G012084 HL.SW.v1.0.G018267 HL.SW.v1.0.G011270 HL.SW.v1.0.G013125 HL.SW.v1.0.G003337 HL.SW.v1.0.G030877
HL.SW.v1.0.G032212 HL.SW.v1.0.G025464 HL.SW.v1.0.G029048 HL.SW.v1.0.G032118 HL.SW.v1.0.G033613 HL.SW.v1.0.G014711 HL.SW.v1.0.G028900 HL.SW.v1.0.G005766 HL.SW.v1.0.G040664 HL.SW.v1.0.G012989 HL.SW.v1.0.G024642 HL.SW.v1.0.G043107 HL.SW.v1.0.G038922 HL.SW.v1.0.G039482 HL.SW.v1.0.G016361 HL.SW.v1.0.G037266 HL.SW.v1.0.G032196 HL.SW.v1.0.G036832 HL.SW.v1.0.G042581 HL.SW.v1.0.G001490 HL.SW.v1.0.G014109 HL.SW.v1.0.G033438 HL.SW.v1.0.G046441 HL.SW.v1.0.G040005 HL.SW.v1.0.G009229
HL.SW.v1.0.G011999 HL.SW.v1.0.G011411 HL.SW.v1.0.G018246 HL.SW.v1.0.G019622 HL.SW.v1.0.G002810 HL.SW.v1.0.G018947 HL.SW.v1.0.G008732 HL.SW.v1.0.G031400 HL.SW.v1.0.G028378 HL.SW.v1.0.G005538 HL.SW.v1.0.G000112 HL.SW.v1.0.G028819 HL.SW.v1.0.G046464 HL.SW.v1.0.G015174 HL.SW.v1.0.G002611 HL.SW.v1.0.G011664 HL.SW.v1.0.G021034 HL.SW.v1.0.G000431 HL.SW.v1.0.G043010 HL.SW.v1.0.G010103 HL.SW.v1.0.G032578 HL.SW.v1.0.G038556 HL.SW.v1.0.G004223 HL.SW.v1.0.G033536 HL.SW.v1.0.G017538
HL.SW.v1.0.G038747 HL.SW.v1.0.G026969 HL.SW.v1.0.G026957 HL.SW.v1.0.G025183 HL.SW.v1.0.G018406 HL.SW.v1.0.G040995 HL.SW.v1.0.G015626 HL.SW.v1.0.G001881 HL.SW.v1.0.G034248 HL.SW.v1.0.G021726 HL.SW.v1.0.G036789 HL.SW.v1.0.G021307 HL.SW.v1.0.G027891 HL.SW.v1.0.G032968 HL.SW.v1.0.G036695 HL.SW.v1.0.G032509 HL.SW.v1.0.G015102 HL.SW.v1.0.G018051 HL.SW.v1.0.G039628 HL.SW.v1.0.G016737 HL.SW.v1.0.G043588 HL.SW.v1.0.G006229 HL.SW.v1.0.G007571 HL.SW.v1.0.G045709 HL.SW.v1.0.G015922
HL.SW.v1.0.G039294 HL.SW.v1.0.G018087 HL.SW.v1.0.G016544 HL.SW.v1.0.G031539 HL.SW.v1.0.G029671 HL.SW.v1.0.G015935 HL.SW.v1.0.G011128 HL.SW.v1.0.G036684 HL.SW.v1.0.G032229 HL.SW.v1.0.G014238 HL.SW.v1.0.G042190 HL.SW.v1.0.G005812 HL.SW.v1.0.G044989 HL.SW.v1.0.G046581 HL.SW.v1.0.G042808 HL.SW.v1.0.G006481 HL.SW.v1.0.G044878 HL.SW.v1.0.G001185 HL.SW.v1.0.G031725 HL.SW.v1.0.G039013 HL.SW.v1.0.G037275 HL.SW.v1.0.G024634 HL.SW.v1.0.G034181 HL.SW.v1.0.G000353 HL.SW.v1.0.G025937
HL.SW.v1.0.G038702 HL.SW.v1.0.G037399 HL.SW.v1.0.G027298 HL.SW.v1.0.G038135 HL.SW.v1.0.G040919 HL.SW.v1.0.G001659 HL.SW.v1.0.G045506 HL.SW.v1.0.G023471 HL.SW.v1.0.G033167 HL.SW.v1.0.G011070 HL.SW.v1.0.G031477 HL.SW.v1.0.G005760 HL.SW.v1.0.G011286 HL.SW.v1.0.G017913 HL.SW.v1.0.G032618 HL.SW.v1.0.G030982 HL.SW.v1.0.G036184 HL.SW.v1.0.G007534 HL.SW.v1.0.G025729 HL.SW.v1.0.G004822 HL.SW.v1.0.G041990 HL.SW.v1.0.G005100 HL.SW.v1.0.G006371 HL.SW.v1.0.G046375 HL.SW.v1.0.G024687
HL.SW.v1.0.G043530 HL.SW.v1.0.G036276 HL.SW.v1.0.G029328 HL.SW.v1.0.G005327 HL.SW.v1.0.G043875 HL.SW.v1.0.G026876 HL.SW.v1.0.G039421 HL.SW.v1.0.G045328 HL.SW.v1.0.G020184 HL.SW.v1.0.G042152 HL.SW.v1.0.G023119 HL.SW.v1.0.G018270 HL.SW.v1.0.G039821 HL.SW.v1.0.G014844 HL.SW.v1.0.G043437 HL.SW.v1.0.G003487 HL.SW.v1.0.G024609 HL.SW.v1.0.G045607 HL.SW.v1.0.G024530 HL.SW.v1.0.G022996 HL.SW.v1.0.G042065 HL.SW.v1.0.G030006 HL.SW.v1.0.G013489 HL.SW.v1.0.G008490 HL.SW.v1.0.G034178
HL.SW.v1.0.G006684 HL.SW.v1.0.G021082 HL.SW.v1.0.G003172 HL.SW.v1.0.G030829 HL.SW.v1.0.G001417 HL.SW.v1.0.G027704 HL.SW.v1.0.G013126 HL.SW.v1.0.G021317 HL.SW.v1.0.G015307 HL.SW.v1.0.G021575 HL.SW.v1.0.G011589 HL.SW.v1.0.G014567 HL.SW.v1.0.G020036 HL.SW.v1.0.G000224 HL.SW.v1.0.G017556 HL.SW.v1.0.G007771 HL.SW.v1.0.G028734 HL.SW.v1.0.G021292 HL.SW.v1.0.G001067 HL.SW.v1.0.G041753 HL.SW.v1.0.G012930 HL.SW.v1.0.G006901 HL.SW.v1.0.G012556 HL.SW.v1.0.G024301 HL.SW.v1.0.G021337
HL.SW.v1.0.G011459 HL.SW.v1.0.G027285 HL.SW.v1.0.G024484 HL.SW.v1.0.G029171 HL.SW.v1.0.G009900 HL.SW.v1.0.G012180 HL.SW.v1.0.G028224 HL.SW.v1.0.G027043 HL.SW.v1.0.G019528 HL.SW.v1.0.G043182 HL.SW.v1.0.G040311 HL.SW.v1.0.G023205 HL.SW.v1.0.G044900 HL.SW.v1.0.G046219 HL.SW.v1.0.G035405 HL.SW.v1.0.G003789 HL.SW.v1.0.G013206 HL.SW.v1.0.G009812 HL.SW.v1.0.G024631 HL.SW.v1.0.G011475 HL.SW.v1.0.G033701 HL.SW.v1.0.G036562 HL.SW.v1.0.G030883 HL.SW.v1.0.G024024 HL.SW.v1.0.G011838
HL.SW.v1.0.G045163 HL.SW.v1.0.G036145 HL.SW.v1.0.G000372 HL.SW.v1.0.G030561 HL.SW.v1.0.G034062 HL.SW.v1.0.G016519 HL.SW.v1.0.G016073 HL.SW.v1.0.G005894 HL.SW.v1.0.G041371 HL.SW.v1.0.G001927 HL.SW.v1.0.G001276 HL.SW.v1.0.G040140 HL.SW.v1.0.G040528 HL.SW.v1.0.G009743 HL.SW.v1.0.G023020 HL.SW.v1.0.G008843 HL.SW.v1.0.G026593 HL.SW.v1.0.G014637 HL.SW.v1.0.G010904 HL.SW.v1.0.G033524 HL.SW.v1.0.G004364 HL.SW.v1.0.G043794 HL.SW.v1.0.G009907 HL.SW.v1.0.G010148 HL.SW.v1.0.G012050
HL.SW.v1.0.G039903 HL.SW.v1.0.G017559 HL.SW.v1.0.G003198 HL.SW.v1.0.G020958 HL.SW.v1.0.G013188 HL.SW.v1.0.G035176 HL.SW.v1.0.G005770 HL.SW.v1.0.G023819 HL.SW.v1.0.G002530 HL.SW.v1.0.G020007 HL.SW.v1.0.G040643 HL.SW.v1.0.G010411 HL.SW.v1.0.G037241 HL.SW.v1.0.G025139 HL.SW.v1.0.G025967 HL.SW.v1.0.G031276 HL.SW.v1.0.G026718 HL.SW.v1.0.G003714 HL.SW.v1.0.G018200 HL.SW.v1.0.G006250 HL.SW.v1.0.G024842 HL.SW.v1.0.G002635 HL.SW.v1.0.G004260 HL.SW.v1.0.G021367 HL.SW.v1.0.G038695
HL.SW.v1.0.G037066 HL.SW.v1.0.G036543 HL.SW.v1.0.G028061 HL.SW.v1.0.G025695 HL.SW.v1.0.G020991 HL.SW.v1.0.G045765 HL.SW.v1.0.G042159 HL.SW.v1.0.G034261 HL.SW.v1.0.G017084 HL.SW.v1.0.G011312 HL.SW.v1.0.G011558 HL.SW.v1.0.G009447 HL.SW.v1.0.G003715 HL.SW.v1.0.G021386 HL.SW.v1.0.G028111 HL.SW.v1.0.G008411 HL.SW.v1.0.G007400 HL.SW.v1.0.G032658 HL.SW.v1.0.G022828 HL.SW.v1.0.G013940 HL.SW.v1.0.G031278 HL.SW.v1.0.G040340 HL.SW.v1.0.G029013 HL.SW.v1.0.G042279 HL.SW.v1.0.G024333
HL.SW.v1.0.G026546 HL.SW.v1.0.G038814 HL.SW.v1.0.G018275 HL.SW.v1.0.G018930 HL.SW.v1.0.G023322 HL.SW.v1.0.G008072 HL.SW.v1.0.G007025 HL.SW.v1.0.G027659 HL.SW.v1.0.G024312 HL.SW.v1.0.G004307 HL.SW.v1.0.G045424 HL.SW.v1.0.G024399 HL.SW.v1.0.G045306 HL.SW.v1.0.G007100 HL.SW.v1.0.G001884 HL.SW.v1.0.G003545 HL.SW.v1.0.G012213 HL.SW.v1.0.G045760 HL.SW.v1.0.G026935 HL.SW.v1.0.G046070 HL.SW.v1.0.G000728 HL.SW.v1.0.G029384 HL.SW.v1.0.G026132 HL.SW.v1.0.G000336 HL.SW.v1.0.G000643
HL.SW.v1.0.G000096 HL.SW.v1.0.G023557 HL.SW.v1.0.G004574 HL.SW.v1.0.G000241 HL.SW.v1.0.G023894 HL.SW.v1.0.G025573 HL.SW.v1.0.G037583 HL.SW.v1.0.G036242 HL.SW.v1.0.G014448 HL.SW.v1.0.G017023 HL.SW.v1.0.G029249 HL.SW.v1.0.G014552 HL.SW.v1.0.G019624 HL.SW.v1.0.G018765 HL.SW.v1.0.G017922 HL.SW.v1.0.G015741 HL.SW.v1.0.G003116 HL.SW.v1.0.G030785 HL.SW.v1.0.G006422 HL.SW.v1.0.G005340 HL.SW.v1.0.G032327 HL.SW.v1.0.G016930 HL.SW.v1.0.G026984 HL.SW.v1.0.G033693 HL.SW.v1.0.G030499
HL.SW.v1.0.G005696 HL.SW.v1.0.G028779 HL.SW.v1.0.G043617 HL.SW.v1.0.G025065 HL.SW.v1.0.G045608 HL.SW.v1.0.G027907 HL.SW.v1.0.G021595 HL.SW.v1.0.G044664 HL.SW.v1.0.G040205 HL.SW.v1.0.G012968 HL.SW.v1.0.G022378 HL.SW.v1.0.G038802 HL.SW.v1.0.G036027 HL.SW.v1.0.G027492 HL.SW.v1.0.G000589 HL.SW.v1.0.G007448 HL.SW.v1.0.G025984 HL.SW.v1.0.G041121 HL.SW.v1.0.G021126 HL.SW.v1.0.G011869 HL.SW.v1.0.G008785 HL.SW.v1.0.G037730 HL.SW.v1.0.G042806 HL.SW.v1.0.G046381 HL.SW.v1.0.G033804
HL.SW.v1.0.G033375 HL.SW.v1.0.G031401 HL.SW.v1.0.G043300 HL.SW.v1.0.G013284 HL.SW.v1.0.G008616 HL.SW.v1.0.G043106 HL.SW.v1.0.G009329 HL.SW.v1.0.G008115 HL.SW.v1.0.G028859 HL.SW.v1.0.G043533 HL.SW.v1.0.G020241 HL.SW.v1.0.G016349 HL.SW.v1.0.G012648 HL.SW.v1.0.G036572 HL.SW.v1.0.G041904 HL.SW.v1.0.G044944 HL.SW.v1.0.G007123 HL.SW.v1.0.G041083 HL.SW.v1.0.G013450 HL.SW.v1.0.G031604 HL.SW.v1.0.G024502 HL.SW.v1.0.G016626 HL.SW.v1.0.G004249 HL.SW.v1.0.G002867 HL.SW.v1.0.G001875
HL.SW.v1.0.G020078 HL.SW.v1.0.G036205 HL.SW.v1.0.G007384 HL.SW.v1.0.G031926 HL.SW.v1.0.G011225 HL.SW.v1.0.G014505 HL.SW.v1.0.G014859 HL.SW.v1.0.G042824 HL.SW.v1.0.G009085 HL.SW.v1.0.G036999 HL.SW.v1.0.G006153 HL.SW.v1.0.G040550 HL.SW.v1.0.G017298 HL.SW.v1.0.G006776 HL.SW.v1.0.G040748 HL.SW.v1.0.G014670 HL.SW.v1.0.G011858 HL.SW.v1.0.G030281 HL.SW.v1.0.G010905 HL.SW.v1.0.G016432 HL.SW.v1.0.G041594 HL.SW.v1.0.G024300 HL.SW.v1.0.G022723 HL.SW.v1.0.G025694 HL.SW.v1.0.G011538
HL.SW.v1.0.G022348 HL.SW.v1.0.G036473 HL.SW.v1.0.G018845 HL.SW.v1.0.G026956 HL.SW.v1.0.G027802 HL.SW.v1.0.G033177 HL.SW.v1.0.G021654 HL.SW.v1.0.G004741 HL.SW.v1.0.G034580 HL.SW.v1.0.G038429 HL.SW.v1.0.G032759 HL.SW.v1.0.G030451 HL.SW.v1.0.G003780 HL.SW.v1.0.G025997 HL.SW.v1.0.G010663 HL.SW.v1.0.G025641 HL.SW.v1.0.G037099 HL.SW.v1.0.G042401 HL.SW.v1.0.G031145 HL.SW.v1.0.G035216 HL.SW.v1.0.G001797 HL.SW.v1.0.G039427 HL.SW.v1.0.G036327 HL.SW.v1.0.G020093 HL.SW.v1.0.G009013
HL.SW.v1.0.G033964 HL.SW.v1.0.G013312 HL.SW.v1.0.G032374 HL.SW.v1.0.G021079 HL.SW.v1.0.G038095 HL.SW.v1.0.G030766 HL.SW.v1.0.G015408 HL.SW.v1.0.G025140 HL.SW.v1.0.G036177 HL.SW.v1.0.G036192 HL.SW.v1.0.G005717 HL.SW.v1.0.G040890 HL.SW.v1.0.G015657 HL.SW.v1.0.G041420 HL.SW.v1.0.G021890 HL.SW.v1.0.G014745 HL.SW.v1.0.G013435 HL.SW.v1.0.G036076 HL.SW.v1.0.G009630 HL.SW.v1.0.G015943 HL.SW.v1.0.G013236 HL.SW.v1.0.G016695 HL.SW.v1.0.G015616 HL.SW.v1.0.G010523 HL.SW.v1.0.G025452
HL.SW.v1.0.G002090 HL.SW.v1.0.G036541 HL.SW.v1.0.G006687 HL.SW.v1.0.G026039 HL.SW.v1.0.G000624 HL.SW.v1.0.G022625 HL.SW.v1.0.G016316 HL.SW.v1.0.G031003 HL.SW.v1.0.G035349 HL.SW.v1.0.G010595 HL.SW.v1.0.G029210 HL.SW.v1.0.G005601 HL.SW.v1.0.G007297 HL.SW.v1.0.G045573 HL.SW.v1.0.G011957 HL.SW.v1.0.G033616 HL.SW.v1.0.G029624 HL.SW.v1.0.G016540 HL.SW.v1.0.G042082 HL.SW.v1.0.G003684 HL.SW.v1.0.G025979 HL.SW.v1.0.G026568 HL.SW.v1.0.G010792 HL.SW.v1.0.G012035 HL.SW.v1.0.G020119
HL.SW.v1.0.G029482 HL.SW.v1.0.G031942 HL.SW.v1.0.G026667 HL.SW.v1.0.G018917 HL.SW.v1.0.G035205 HL.SW.v1.0.G029799 HL.SW.v1.0.G024215 HL.SW.v1.0.G018141 HL.SW.v1.0.G030352 HL.SW.v1.0.G012784 HL.SW.v1.0.G014620 HL.SW.v1.0.G030168 HL.SW.v1.0.G024604 HL.SW.v1.0.G004236 HL.SW.v1.0.G040380 HL.SW.v1.0.G031229 HL.SW.v1.0.G028854 HL.SW.v1.0.G005054 HL.SW.v1.0.G040180 HL.SW.v1.0.G001574 HL.SW.v1.0.G045419 HL.SW.v1.0.G042384 HL.SW.v1.0.G010154 HL.SW.v1.0.G044775 HL.SW.v1.0.G011327
HL.SW.v1.0.G013906 HL.SW.v1.0.G012031 HL.SW.v1.0.G034101 HL.SW.v1.0.G013328 HL.SW.v1.0.G030238 HL.SW.v1.0.G035965 HL.SW.v1.0.G016845 HL.SW.v1.0.G024921 HL.SW.v1.0.G017808 HL.SW.v1.0.G011726 HL.SW.v1.0.G016254 HL.SW.v1.0.G001869 HL.SW.v1.0.G012903 HL.SW.v1.0.G029459 HL.SW.v1.0.G025758 HL.SW.v1.0.G018136 HL.SW.v1.0.G008478 HL.SW.v1.0.G011187 HL.SW.v1.0.G031342 HL.SW.v1.0.G006266 HL.SW.v1.0.G039154 HL.SW.v1.0.G018151 HL.SW.v1.0.G005803 HL.SW.v1.0.G035626 HL.SW.v1.0.G018099
HL.SW.v1.0.G000822 HL.SW.v1.0.G032191 HL.SW.v1.0.G015735 HL.SW.v1.0.G034985 HL.SW.v1.0.G022265 HL.SW.v1.0.G027489 HL.SW.v1.0.G011779 HL.SW.v1.0.G039118 HL.SW.v1.0.G041118 HL.SW.v1.0.G045043 HL.SW.v1.0.G014355 HL.SW.v1.0.G027345 HL.SW.v1.0.G041125 HL.SW.v1.0.G033431 HL.SW.v1.0.G027343 HL.SW.v1.0.G013876 HL.SW.v1.0.G007605 HL.SW.v1.0.G002244 HL.SW.v1.0.G001525 HL.SW.v1.0.G013226 HL.SW.v1.0.G012724 HL.SW.v1.0.G044443 HL.SW.v1.0.G007024 HL.SW.v1.0.G021887 HL.SW.v1.0.G003412
HL.SW.v1.0.G027841 HL.SW.v1.0.G018710 HL.SW.v1.0.G002487 HL.SW.v1.0.G015202 HL.SW.v1.0.G031896 HL.SW.v1.0.G013999 HL.SW.v1.0.G005990 HL.SW.v1.0.G023718 HL.SW.v1.0.G027633 HL.SW.v1.0.G022847 HL.SW.v1.0.G000870 HL.SW.v1.0.G022609 HL.SW.v1.0.G025687 HL.SW.v1.0.G036341 HL.SW.v1.0.G027276 HL.SW.v1.0.G012980 HL.SW.v1.0.G036028 HL.SW.v1.0.G018209 HL.SW.v1.0.G035248 HL.SW.v1.0.G012175 HL.SW.v1.0.G018872 HL.SW.v1.0.G044579 HL.SW.v1.0.G004381 HL.SW.v1.0.G029520 HL.SW.v1.0.G039886
HL.SW.v1.0.G000702 HL.SW.v1.0.G012949 HL.SW.v1.0.G027815 HL.SW.v1.0.G021311 HL.SW.v1.0.G008468 HL.SW.v1.0.G016243 HL.SW.v1.0.G012334 HL.SW.v1.0.G032036 HL.SW.v1.0.G008622 HL.SW.v1.0.G022063 HL.SW.v1.0.G022571 HL.SW.v1.0.G035553 HL.SW.v1.0.G044226 HL.SW.v1.0.G037599 HL.SW.v1.0.G014495 HL.SW.v1.0.G011145 HL.SW.v1.0.G011236 HL.SW.v1.0.G043411 HL.SW.v1.0.G020089 HL.SW.v1.0.G012635 HL.SW.v1.0.G042652 HL.SW.v1.0.G031549 HL.SW.v1.0.G017035 HL.SW.v1.0.G031774 HL.SW.v1.0.G009819
HL.SW.v1.0.G034639 HL.SW.v1.0.G028635 HL.SW.v1.0.G000871 HL.SW.v1.0.G045968 HL.SW.v1.0.G000658 HL.SW.v1.0.G024191 HL.SW.v1.0.G011174 HL.SW.v1.0.G001888 HL.SW.v1.0.G036926 HL.SW.v1.0.G046589 HL.SW.v1.0.G039822 HL.SW.v1.0.G046451 HL.SW.v1.0.G011463 HL.SW.v1.0.G041948 HL.SW.v1.0.G029976 HL.SW.v1.0.G045853 HL.SW.v1.0.G020102 HL.SW.v1.0.G043234 HL.SW.v1.0.G044631 HL.SW.v1.0.G039227 HL.SW.v1.0.G006071 HL.SW.v1.0.G027817 HL.SW.v1.0.G008897 HL.SW.v1.0.G015515 HL.SW.v1.0.G024568
HL.SW.v1.0.G002824 HL.SW.v1.0.G001454 HL.SW.v1.0.G045556 HL.SW.v1.0.G005315 HL.SW.v1.0.G045261 HL.SW.v1.0.G028858 HL.SW.v1.0.G041045 HL.SW.v1.0.G020282 HL.SW.v1.0.G029105 HL.SW.v1.0.G032879 HL.SW.v1.0.G005185 HL.SW.v1.0.G029185 HL.SW.v1.0.G018395 HL.SW.v1.0.G023270 HL.SW.v1.0.G040422 HL.SW.v1.0.G044609 HL.SW.v1.0.G024689 HL.SW.v1.0.G035620 HL.SW.v1.0.G004983 HL.SW.v1.0.G022592 HL.SW.v1.0.G031253 HL.SW.v1.0.G022170 HL.SW.v1.0.G040076 HL.SW.v1.0.G001444 HL.SW.v1.0.G039799
HL.SW.v1.0.G043958 HL.SW.v1.0.G009492 HL.SW.v1.0.G023197 HL.SW.v1.0.G003647 HL.SW.v1.0.G039940 HL.SW.v1.0.G042784 HL.SW.v1.0.G045385 HL.SW.v1.0.G001645 HL.SW.v1.0.G018433 HL.SW.v1.0.G005524 HL.SW.v1.0.G038025 HL.SW.v1.0.G039129 HL.SW.v1.0.G027933 HL.SW.v1.0.G005661 HL.SW.v1.0.G041323 HL.SW.v1.0.G044427 HL.SW.v1.0.G030801 HL.SW.v1.0.G033216 HL.SW.v1.0.G040192 HL.SW.v1.0.G008556 HL.SW.v1.0.G013408 HL.SW.v1.0.G018309 HL.SW.v1.0.G005935 HL.SW.v1.0.G041007 HL.SW.v1.0.G036767
HL.SW.v1.0.G043543 HL.SW.v1.0.G022376 HL.SW.v1.0.G013112 HL.SW.v1.0.G028161 HL.SW.v1.0.G014988 HL.SW.v1.0.G046138 HL.SW.v1.0.G044364 HL.SW.v1.0.G046231 HL.SW.v1.0.G027654 HL.SW.v1.0.G036981 HL.SW.v1.0.G003271 HL.SW.v1.0.G000204 HL.SW.v1.0.G016981 HL.SW.v1.0.G014426 HL.SW.v1.0.G002811 HL.SW.v1.0.G045733 HL.SW.v1.0.G023661 HL.SW.v1.0.G045227 HL.SW.v1.0.G018527 HL.SW.v1.0.G043661 HL.SW.v1.0.G037244 HL.SW.v1.0.G024471 HL.SW.v1.0.G015736 HL.SW.v1.0.G037488 HL.SW.v1.0.G023181
HL.SW.v1.0.G013593 HL.SW.v1.0.G011909 HL.SW.v1.0.G037992 HL.SW.v1.0.G026917 HL.SW.v1.0.G020921 HL.SW.v1.0.G034948 HL.SW.v1.0.G011524 HL.SW.v1.0.G030329 HL.SW.v1.0.G043892 HL.SW.v1.0.G044619 HL.SW.v1.0.G022315 HL.SW.v1.0.G034919 HL.SW.v1.0.G002448 HL.SW.v1.0.G045543 HL.SW.v1.0.G041197 HL.SW.v1.0.G017498 HL.SW.v1.0.G030653 HL.SW.v1.0.G022760 HL.SW.v1.0.G038691 HL.SW.v1.0.G005848 HL.SW.v1.0.G045942 HL.SW.v1.0.G007675 HL.SW.v1.0.G014574 HL.SW.v1.0.G012074 HL.SW.v1.0.G021299
HL.SW.v1.0.G001978 HL.SW.v1.0.G023859 HL.SW.v1.0.G016459 HL.SW.v1.0.G008510 HL.SW.v1.0.G030448 HL.SW.v1.0.G008128 HL.SW.v1.0.G037273 HL.SW.v1.0.G031142 HL.SW.v1.0.G028919 HL.SW.v1.0.G043250 HL.SW.v1.0.G043374 HL.SW.v1.0.G030780 HL.SW.v1.0.G011251 HL.SW.v1.0.G038592 HL.SW.v1.0.G028460 HL.SW.v1.0.G024874 HL.SW.v1.0.G027906 HL.SW.v1.0.G038162 HL.SW.v1.0.G026006 HL.SW.v1.0.G006289 HL.SW.v1.0.G008222 HL.SW.v1.0.G005111 HL.SW.v1.0.G006472 HL.SW.v1.0.G021206 HL.SW.v1.0.G008203
HL.SW.v1.0.G015383 HL.SW.v1.0.G025420 HL.SW.v1.0.G041958 HL.SW.v1.0.G030565 HL.SW.v1.0.G016427 HL.SW.v1.0.G037017 HL.SW.v1.0.G011634 HL.SW.v1.0.G003504 HL.SW.v1.0.G010769 HL.SW.v1.0.G009821 HL.SW.v1.0.G020669 HL.SW.v1.0.G007715 HL.SW.v1.0.G021039 HL.SW.v1.0.G031427 HL.SW.v1.0.G027029 HL.SW.v1.0.G025247 HL.SW.v1.0.G007740 HL.SW.v1.0.G036436 HL.SW.v1.0.G026677 HL.SW.v1.0.G001557 HL.SW.v1.0.G017092 HL.SW.v1.0.G015592 HL.SW.v1.0.G044823 HL.SW.v1.0.G042216 HL.SW.v1.0.G026368
HL.SW.v1.0.G012441 HL.SW.v1.0.G036059 HL.SW.v1.0.G014595 HL.SW.v1.0.G014059 HL.SW.v1.0.G025406 HL.SW.v1.0.G040755 HL.SW.v1.0.G006682 HL.SW.v1.0.G040504 HL.SW.v1.0.G025674 HL.SW.v1.0.G027028 HL.SW.v1.0.G003117 HL.SW.v1.0.G003966 HL.SW.v1.0.G007371 HL.SW.v1.0.G030667 HL.SW.v1.0.G005602 HL.SW.v1.0.G018404 HL.SW.v1.0.G043076 HL.SW.v1.0.G005127 HL.SW.v1.0.G003444 HL.SW.v1.0.G043628 HL.SW.v1.0.G006847 HL.SW.v1.0.G020668 HL.SW.v1.0.G025708 HL.SW.v1.0.G006129 HL.SW.v1.0.G015147
HL.SW.v1.0.G018150 HL.SW.v1.0.G012395 HL.SW.v1.0.G020349 HL.SW.v1.0.G037463 HL.SW.v1.0.G009090 HL.SW.v1.0.G011609 HL.SW.v1.0.G022390 HL.SW.v1.0.G040426 HL.SW.v1.0.G043566 HL.SW.v1.0.G015780 HL.SW.v1.0.G039231 HL.SW.v1.0.G017351 HL.SW.v1.0.G026853 HL.SW.v1.0.G015330 HL.SW.v1.0.G002607 HL.SW.v1.0.G036610 HL.SW.v1.0.G001554 HL.SW.v1.0.G044985 HL.SW.v1.0.G023923 HL.SW.v1.0.G008015 HL.SW.v1.0.G045965 HL.SW.v1.0.G019930 HL.SW.v1.0.G020745 HL.SW.v1.0.G038626 HL.SW.v1.0.G026881
HL.SW.v1.0.G034043 HL.SW.v1.0.G016015 HL.SW.v1.0.G021700 HL.SW.v1.0.G001184 HL.SW.v1.0.G043058 HL.SW.v1.0.G027110 HL.SW.v1.0.G032326 HL.SW.v1.0.G001710 HL.SW.v1.0.G005432 HL.SW.v1.0.G020695 HL.SW.v1.0.G033518 HL.SW.v1.0.G000205 HL.SW.v1.0.G007255 HL.SW.v1.0.G040008 HL.SW.v1.0.G003711 HL.SW.v1.0.G034999 HL.SW.v1.0.G011972 HL.SW.v1.0.G025885 HL.SW.v1.0.G040650 HL.SW.v1.0.G026435 HL.SW.v1.0.G004035 HL.SW.v1.0.G004214 HL.SW.v1.0.G013608 HL.SW.v1.0.G041467 HL.SW.v1.0.G019403
HL.SW.v1.0.G013730 HL.SW.v1.0.G021723 HL.SW.v1.0.G010625 HL.SW.v1.0.G043803 HL.SW.v1.0.G007939 HL.SW.v1.0.G006558 HL.SW.v1.0.G031518 HL.SW.v1.0.G015134 HL.SW.v1.0.G038048 HL.SW.v1.0.G013242 HL.SW.v1.0.G007408 HL.SW.v1.0.G043255 HL.SW.v1.0.G033479 HL.SW.v1.0.G037772 HL.SW.v1.0.G028598 HL.SW.v1.0.G028389 HL.SW.v1.0.G000357 HL.SW.v1.0.G035759 HL.SW.v1.0.G004434 HL.SW.v1.0.G028896 HL.SW.v1.0.G013974 HL.SW.v1.0.G016237 HL.SW.v1.0.G032078 HL.SW.v1.0.G019005 HL.SW.v1.0.G030287
HL.SW.v1.0.G042064 HL.SW.v1.0.G020215 HL.SW.v1.0.G014687 HL.SW.v1.0.G028247 HL.SW.v1.0.G023474 HL.SW.v1.0.G018639 HL.SW.v1.0.G028096 HL.SW.v1.0.G045332 HL.SW.v1.0.G045225 HL.SW.v1.0.G033535 HL.SW.v1.0.G029025 HL.SW.v1.0.G002028 HL.SW.v1.0.G027561 HL.SW.v1.0.G008237 HL.SW.v1.0.G038377 HL.SW.v1.0.G035640 HL.SW.v1.0.G043806 HL.SW.v1.0.G042404 HL.SW.v1.0.G040184 HL.SW.v1.0.G005218 HL.SW.v1.0.G044754 HL.SW.v1.0.G046585 HL.SW.v1.0.G011428 HL.SW.v1.0.G033509 HL.SW.v1.0.G009361
HL.SW.v1.0.G008816 HL.SW.v1.0.G022510 HL.SW.v1.0.G029433 HL.SW.v1.0.G036389 HL.SW.v1.0.G012789 HL.SW.v1.0.G018289 HL.SW.v1.0.G046396 HL.SW.v1.0.G012590 HL.SW.v1.0.G043471 HL.SW.v1.0.G020953 HL.SW.v1.0.G039878 HL.SW.v1.0.G034918 HL.SW.v1.0.G004987 HL.SW.v1.0.G025149 HL.SW.v1.0.G031939 HL.SW.v1.0.G045559 HL.SW.v1.0.G012015 HL.SW.v1.0.G029689 HL.SW.v1.0.G037034 HL.SW.v1.0.G041924 HL.SW.v1.0.G005460 HL.SW.v1.0.G003070 HL.SW.v1.0.G006764 HL.SW.v1.0.G041690 HL.SW.v1.0.G006905
HL.SW.v1.0.G033036 HL.SW.v1.0.G031243 HL.SW.v1.0.G035969 HL.SW.v1.0.G033506 HL.SW.v1.0.G021858 HL.SW.v1.0.G024871 HL.SW.v1.0.G046014 HL.SW.v1.0.G014111 HL.SW.v1.0.G039055 HL.SW.v1.0.G032670 HL.SW.v1.0.G036299 HL.SW.v1.0.G036263 HL.SW.v1.0.G004407 HL.SW.v1.0.G031130 HL.SW.v1.0.G017137 HL.SW.v1.0.G010707 HL.SW.v1.0.G009457 HL.SW.v1.0.G034711 HL.SW.v1.0.G000163 HL.SW.v1.0.G038244 HL.SW.v1.0.G034310 HL.SW.v1.0.G035871 HL.SW.v1.0.G037773 HL.SW.v1.0.G039577 HL.SW.v1.0.G025075
HL.SW.v1.0.G037532 HL.SW.v1.0.G023648 HL.SW.v1.0.G019100 HL.SW.v1.0.G001768 HL.SW.v1.0.G044767 HL.SW.v1.0.G043879 HL.SW.v1.0.G008119 HL.SW.v1.0.G029542 HL.SW.v1.0.G006769 HL.SW.v1.0.G012316 HL.SW.v1.0.G037343 HL.SW.v1.0.G045324 HL.SW.v1.0.G010594 HL.SW.v1.0.G000382 HL.SW.v1.0.G032451 HL.SW.v1.0.G006884 HL.SW.v1.0.G002369 HL.SW.v1.0.G032567 HL.SW.v1.0.G007703 HL.SW.v1.0.G030799 HL.SW.v1.0.G033504 HL.SW.v1.0.G041373 HL.SW.v1.0.G030049 HL.SW.v1.0.G005748 HL.SW.v1.0.G016713
HL.SW.v1.0.G015901 HL.SW.v1.0.G035043 HL.SW.v1.0.G028985 HL.SW.v1.0.G003997 HL.SW.v1.0.G014588 HL.SW.v1.0.G025601 HL.SW.v1.0.G026164 HL.SW.v1.0.G010359 HL.SW.v1.0.G018133 HL.SW.v1.0.G034060 HL.SW.v1.0.G016363 HL.SW.v1.0.G039372 HL.SW.v1.0.G028834 HL.SW.v1.0.G041932 HL.SW.v1.0.G005821 HL.SW.v1.0.G032031 HL.SW.v1.0.G028795 HL.SW.v1.0.G019176 HL.SW.v1.0.G027905 HL.SW.v1.0.G008507 HL.SW.v1.0.G005895 HL.SW.v1.0.G040647 HL.SW.v1.0.G003763 HL.SW.v1.0.G019034 HL.SW.v1.0.G044713
HL.SW.v1.0.G001339 HL.SW.v1.0.G021203 HL.SW.v1.0.G014788 HL.SW.v1.0.G011146 HL.SW.v1.0.G008283 HL.SW.v1.0.G007070 HL.SW.v1.0.G040713 HL.SW.v1.0.G041050 HL.SW.v1.0.G038613 HL.SW.v1.0.G044196 HL.SW.v1.0.G005611 HL.SW.v1.0.G037051 HL.SW.v1.0.G002216 HL.SW.v1.0.G018612 HL.SW.v1.0.G031540 HL.SW.v1.0.G032872 HL.SW.v1.0.G031639 HL.SW.v1.0.G037745 HL.SW.v1.0.G011473 HL.SW.v1.0.G001600 HL.SW.v1.0.G042661 HL.SW.v1.0.G025252 HL.SW.v1.0.G043677 HL.SW.v1.0.G002365 HL.SW.v1.0.G037511
HL.SW.v1.0.G030101 HL.SW.v1.0.G039284 HL.SW.v1.0.G044316 HL.SW.v1.0.G002092 HL.SW.v1.0.G041120 HL.SW.v1.0.G015627 HL.SW.v1.0.G005062 HL.SW.v1.0.G038053 HL.SW.v1.0.G040839 HL.SW.v1.0.G006507 HL.SW.v1.0.G011948 HL.SW.v1.0.G026564 HL.SW.v1.0.G018850 HL.SW.v1.0.G019598 HL.SW.v1.0.G013941 HL.SW.v1.0.G027961 HL.SW.v1.0.G032293 HL.SW.v1.0.G005332 HL.SW.v1.0.G015677 HL.SW.v1.0.G037015 HL.SW.v1.0.G013208 HL.SW.v1.0.G031918 HL.SW.v1.0.G017978 HL.SW.v1.0.G033653 HL.SW.v1.0.G032777
HL.SW.v1.0.G004366 HL.SW.v1.0.G028938 HL.SW.v1.0.G034814 HL.SW.v1.0.G040722 HL.SW.v1.0.G041436 HL.SW.v1.0.G038049 HL.SW.v1.0.G039995 HL.SW.v1.0.G001665 HL.SW.v1.0.G029238 HL.SW.v1.0.G018983 HL.SW.v1.0.G005694 HL.SW.v1.0.G004110 HL.SW.v1.0.G008961 HL.SW.v1.0.G020802 HL.SW.v1.0.G002232 HL.SW.v1.0.G034286 HL.SW.v1.0.G044471 HL.SW.v1.0.G011316 HL.SW.v1.0.G045818 HL.SW.v1.0.G013892 HL.SW.v1.0.G024671 HL.SW.v1.0.G013381 HL.SW.v1.0.G030745 HL.SW.v1.0.G010301 HL.SW.v1.0.G043703
HL.SW.v1.0.G038498 HL.SW.v1.0.G040066 HL.SW.v1.0.G022841 HL.SW.v1.0.G021846 HL.SW.v1.0.G010025 HL.SW.v1.0.G025078 HL.SW.v1.0.G003651 HL.SW.v1.0.G046574 HL.SW.v1.0.G041692 HL.SW.v1.0.G029169 HL.SW.v1.0.G013167 HL.SW.v1.0.G036597 HL.SW.v1.0.G042689 HL.SW.v1.0.G008011 HL.SW.v1.0.G042782 HL.SW.v1.0.G035272 HL.SW.v1.0.G033499 HL.SW.v1.0.G000721 HL.SW.v1.0.G030838 HL.SW.v1.0.G038568 HL.SW.v1.0.G020298 HL.SW.v1.0.G021989 HL.SW.v1.0.G032776 HL.SW.v1.0.G046403 HL.SW.v1.0.G029723
HL.SW.v1.0.G008581 HL.SW.v1.0.G015938 HL.SW.v1.0.G011485 HL.SW.v1.0.G027834 HL.SW.v1.0.G005706 HL.SW.v1.0.G023332 HL.SW.v1.0.G031105 HL.SW.v1.0.G021922 HL.SW.v1.0.G042820 HL.SW.v1.0.G023989 HL.SW.v1.0.G021341 HL.SW.v1.0.G024703 HL.SW.v1.0.G031189 HL.SW.v1.0.G026097 HL.SW.v1.0.G030502 HL.SW.v1.0.G010676 HL.SW.v1.0.G045769 HL.SW.v1.0.G033256 HL.SW.v1.0.G020502 HL.SW.v1.0.G002526 HL.SW.v1.0.G024329 HL.SW.v1.0.G033074 HL.SW.v1.0.G022077 HL.SW.v1.0.G043993 HL.SW.v1.0.G017548
HL.SW.v1.0.G013893 HL.SW.v1.0.G013021 HL.SW.v1.0.G016207 HL.SW.v1.0.G015080 HL.SW.v1.0.G006322 HL.SW.v1.0.G004391 HL.SW.v1.0.G016639 HL.SW.v1.0.G023630 HL.SW.v1.0.G034960 HL.SW.v1.0.G028455 HL.SW.v1.0.G018109 HL.SW.v1.0.G032619 HL.SW.v1.0.G014753 HL.SW.v1.0.G037312 HL.SW.v1.0.G010479 HL.SW.v1.0.G016370 HL.SW.v1.0.G026595 HL.SW.v1.0.G035820 HL.SW.v1.0.G002708 HL.SW.v1.0.G025483 HL.SW.v1.0.G043375 HL.SW.v1.0.G032289 HL.SW.v1.0.G036315 HL.SW.v1.0.G024027 HL.SW.v1.0.G021924
HL.SW.v1.0.G030939 HL.SW.v1.0.G003886 HL.SW.v1.0.G038206 HL.SW.v1.0.G026999 HL.SW.v1.0.G014898 HL.SW.v1.0.G034258 HL.SW.v1.0.G008368 HL.SW.v1.0.G010621 HL.SW.v1.0.G026167 HL.SW.v1.0.G039671 HL.SW.v1.0.G041149 HL.SW.v1.0.G027825 HL.SW.v1.0.G044117 HL.SW.v1.0.G025493 HL.SW.v1.0.G022518 HL.SW.v1.0.G019612 HL.SW.v1.0.G010952 HL.SW.v1.0.G020429 HL.SW.v1.0.G009603 HL.SW.v1.0.G035538 HL.SW.v1.0.G033152 HL.SW.v1.0.G028454 HL.SW.v1.0.G006632 HL.SW.v1.0.G044187 HL.SW.v1.0.G025317
HL.SW.v1.0.G033831 HL.SW.v1.0.G006975 HL.SW.v1.0.G011910 HL.SW.v1.0.G043383 HL.SW.v1.0.G038052 HL.SW.v1.0.G028200 HL.SW.v1.0.G035385 HL.SW.v1.0.G043328 HL.SW.v1.0.G032554 HL.SW.v1.0.G032857 HL.SW.v1.0.G006689 HL.SW.v1.0.G018997 HL.SW.v1.0.G000433 HL.SW.v1.0.G032727 HL.SW.v1.0.G026123 HL.SW.v1.0.G042788 HL.SW.v1.0.G030067 HL.SW.v1.0.G023803 HL.SW.v1.0.G020335 HL.SW.v1.0.G013469 HL.SW.v1.0.G011950 HL.SW.v1.0.G015763 HL.SW.v1.0.G015294 HL.SW.v1.0.G028345 HL.SW.v1.0.G016545
HL.SW.v1.0.G003885 HL.SW.v1.0.G025094 HL.SW.v1.0.G013269 HL.SW.v1.0.G019165 HL.SW.v1.0.G036658 HL.SW.v1.0.G013788 HL.SW.v1.0.G029931 HL.SW.v1.0.G034579 HL.SW.v1.0.G015331 HL.SW.v1.0.G026035 HL.SW.v1.0.G023715 HL.SW.v1.0.G012863 HL.SW.v1.0.G041405 HL.SW.v1.0.G046525 HL.SW.v1.0.G033832 HL.SW.v1.0.G026385 HL.SW.v1.0.G011065 HL.SW.v1.0.G041372 HL.SW.v1.0.G027476 HL.SW.v1.0.G009874 HL.SW.v1.0.G029230 HL.SW.v1.0.G039685 HL.SW.v1.0.G031650 HL.SW.v1.0.G026411 HL.SW.v1.0.G004885
HL.SW.v1.0.G002671 HL.SW.v1.0.G045431 HL.SW.v1.0.G007607 HL.SW.v1.0.G004252 HL.SW.v1.0.G004215 HL.SW.v1.0.G023130 HL.SW.v1.0.G036082 HL.SW.v1.0.G037811 HL.SW.v1.0.G006108 HL.SW.v1.0.G042319 HL.SW.v1.0.G001027 HL.SW.v1.0.G000111 HL.SW.v1.0.G037533 HL.SW.v1.0.G037084 HL.SW.v1.0.G006375 HL.SW.v1.0.G030051 HL.SW.v1.0.G033684 HL.SW.v1.0.G039824 HL.SW.v1.0.G035034 HL.SW.v1.0.G025326 HL.SW.v1.0.G001666 HL.SW.v1.0.G003430 HL.SW.v1.0.G004832 HL.SW.v1.0.G042534 HL.SW.v1.0.G016113
HL.SW.v1.0.G020963 HL.SW.v1.0.G006705 HL.SW.v1.0.G021820 HL.SW.v1.0.G023234 HL.SW.v1.0.G046586 HL.SW.v1.0.G045616 HL.SW.v1.0.G041179 HL.SW.v1.0.G038196 HL.SW.v1.0.G045847 HL.SW.v1.0.G040376 HL.SW.v1.0.G017686 HL.SW.v1.0.G038798 HL.SW.v1.0.G010459 HL.SW.v1.0.G028043 HL.SW.v1.0.G032656 HL.SW.v1.0.G025270 HL.SW.v1.0.G009304 HL.SW.v1.0.G041584 HL.SW.v1.0.G038632 HL.SW.v1.0.G012807 HL.SW.v1.0.G013090 HL.SW.v1.0.G006350 HL.SW.v1.0.G017558 HL.SW.v1.0.G039841 HL.SW.v1.0.G045387
HL.SW.v1.0.G023120 HL.SW.v1.0.G041991 HL.SW.v1.0.G019839 HL.SW.v1.0.G010362 HL.SW.v1.0.G009501 HL.SW.v1.0.G030385 HL.SW.v1.0.G034723 HL.SW.v1.0.G028585 HL.SW.v1.0.G035184 HL.SW.v1.0.G020739 HL.SW.v1.0.G039767 HL.SW.v1.0.G031590 HL.SW.v1.0.G025559 HL.SW.v1.0.G046083 HL.SW.v1.0.G000602 HL.SW.v1.0.G029747 HL.SW.v1.0.G002576 HL.SW.v1.0.G040590 HL.SW.v1.0.G041848 HL.SW.v1.0.G017018 HL.SW.v1.0.G034459 HL.SW.v1.0.G022344 HL.SW.v1.0.G035885 HL.SW.v1.0.G015027 HL.SW.v1.0.G008788
HL.SW.v1.0.G009176 HL.SW.v1.0.G020079 HL.SW.v1.0.G003062 HL.SW.v1.0.G002289 HL.SW.v1.0.G013657 HL.SW.v1.0.G025897 HL.SW.v1.0.G029239 HL.SW.v1.0.G010099 HL.SW.v1.0.G017303 HL.SW.v1.0.G031451 HL.SW.v1.0.G040780 HL.SW.v1.0.G043765 HL.SW.v1.0.G025504 HL.SW.v1.0.G004226 HL.SW.v1.0.G010743 HL.SW.v1.0.G034097 HL.SW.v1.0.G019186 HL.SW.v1.0.G012598 HL.SW.v1.0.G004403 HL.SW.v1.0.G017593 HL.SW.v1.0.G009360 HL.SW.v1.0.G029437 HL.SW.v1.0.G008804 HL.SW.v1.0.G003751 HL.SW.v1.0.G014377
HL.SW.v1.0.G040262 HL.SW.v1.0.G032084 HL.SW.v1.0.G045617 HL.SW.v1.0.G003678 HL.SW.v1.0.G032563 HL.SW.v1.0.G005395 HL.SW.v1.0.G031099 HL.SW.v1.0.G022090 HL.SW.v1.0.G041260 HL.SW.v1.0.G036948 HL.SW.v1.0.G031754 HL.SW.v1.0.G023186 HL.SW.v1.0.G037950 HL.SW.v1.0.G014822 HL.SW.v1.0.G031621 HL.SW.v1.0.G011637 HL.SW.v1.0.G013783 HL.SW.v1.0.G025640 HL.SW.v1.0.G004757 HL.SW.v1.0.G028432 HL.SW.v1.0.G036743 HL.SW.v1.0.G016051 HL.SW.v1.0.G001870 HL.SW.v1.0.G023843 HL.SW.v1.0.G000860
HL.SW.v1.0.G003168 HL.SW.v1.0.G001224 HL.SW.v1.0.G030062 HL.SW.v1.0.G020557 HL.SW.v1.0.G014599 HL.SW.v1.0.G007268 HL.SW.v1.0.G041884 HL.SW.v1.0.G028203 HL.SW.v1.0.G009559 HL.SW.v1.0.G040781 HL.SW.v1.0.G017254 HL.SW.v1.0.G028032 HL.SW.v1.0.G005919 HL.SW.v1.0.G020599 HL.SW.v1.0.G019221 HL.SW.v1.0.G006355 HL.SW.v1.0.G009748 HL.SW.v1.0.G032323 HL.SW.v1.0.G016410 HL.SW.v1.0.G011149 HL.SW.v1.0.G041568 HL.SW.v1.0.G003978 HL.SW.v1.0.G038914 HL.SW.v1.0.G029020 HL.SW.v1.0.G036739
HL.SW.v1.0.G028113 HL.SW.v1.0.G046194 HL.SW.v1.0.G006841 HL.SW.v1.0.G014460 HL.SW.v1.0.G002241 HL.SW.v1.0.G033239 HL.SW.v1.0.G007012 HL.SW.v1.0.G007476 HL.SW.v1.0.G011552 HL.SW.v1.0.G019466 HL.SW.v1.0.G043198 HL.SW.v1.0.G043535 HL.SW.v1.0.G035913 HL.SW.v1.0.G021808 HL.SW.v1.0.G046091 HL.SW.v1.0.G023770 HL.SW.v1.0.G001716 HL.SW.v1.0.G028322 HL.SW.v1.0.G040185 HL.SW.v1.0.G000423 HL.SW.v1.0.G023469 HL.SW.v1.0.G024029 HL.SW.v1.0.G001841 HL.SW.v1.0.G014018 HL.SW.v1.0.G004032
HL.SW.v1.0.G005126 HL.SW.v1.0.G010460 HL.SW.v1.0.G010575 HL.SW.v1.0.G034172 HL.SW.v1.0.G026420 HL.SW.v1.0.G040601 HL.SW.v1.0.G036558 HL.SW.v1.0.G046587 HL.SW.v1.0.G041695 HL.SW.v1.0.G000234 HL.SW.v1.0.G001631
